Hexose metabolism in Methylobacterium symbioticum

Class: Carbohydrate metabolism. Proteins placed by automatic annotation (unreviewed entries).

Member: aldose 1-epimerase (EC 5.1.3.3). Genes: mro (MET9862_01548, A0A509EBG4)
  alpha-D-glucose = beta-D-glucose [RHEA:10264]
